Protein translocation > peroxisome > importomer translocation system > receptor monoubiquitination system > membrane anchor component Pex22
Cucumis sativus, MapMan bin assignment (MapMan store resource 536)

Identifier: 23.4.1.3.3
Parent bin: Protein translocation > peroxisome > importomer translocation system > receptor monoubiquitination system

Genes assigned to this bin (2):
- csav3_2g035190
- csav3_7g003770
